Histidine metabolism in Aerococcus suis DSM 21500
Subsystem of EMBL GEMs Aerococcus suis DSM 21500, a genome-scale metabolic model of Aerococcus suis DSM 21500. It holds 5 reactions and 5 genes.
The model file names no subsystems; reactions are grouped by the subsystem or pathway that their identifiers have in BiGG, VMH, KEGG or MetaCyc, so a group may be only a fragment of its pathway.

- L-Histidine → Ammonium + Urocanate in the cytosol. Histidase r (EC 4.3.1.3), encoded by WP_084099119.1.
- H2O + Urocanate → 4-Imidazolone-5-propanoate in the cytosol. Urocanase (EC 4.2.1.49), encoded by WP_084099127.1.
- H2O + 4-Imidazolone-5-propanoate → H+ + N-Formimidoyl-L-glutamate in the cytosol. Imidazolonepropionase (EC 3.5.2.7), encoded by WP_084099128.1.
- H+ + H2O + N-Formimidoyl-L-glutamate → L-Glutamate + Formamide in the cytosol. Formimidoylglutamase (EC 3.5.3.8), encoded by WP_084099356.1.
- ATP + Alpha-D-Ribose 5-phosphate ⇌ AMP + H+ + 5-Phospho-alpha-D-ribose 1-diphosphate in the cytosol. Phosphoribosylpyrophosphate synthetase (EC 2.7.6.1), encoded by WP_084099240.1.

Genes: WP_084099356.1, WP_084099119.1, WP_084099128.1, WP_084099240.1, WP_084099127.1